Organism: Carica papaya
Source: PapayaCyc enzyme list, placed on PMN pathways by enzyme name (computationally predicted pathway/genome database)

Reactions in order:
1. 3-phospho-D-glycerate + NAD+ <=> H+ + 3-phosphooxypyruvate + NADH (EC 1.1.1.95)
   enzyme: D-3-phosphoglycerate dehydrogenase, encoded by EVM.TU.SUPERCONTIG_21.148, EVM.TU.SUPERCONTIG_375.5, EVM.TU.SUPERCONTIG_106.86, EVM.TU.SUPERCONTIG_177.21
2. L-glutamate + 3-phosphooxypyruvate <=> O-phospho-L-serine + 2-oxoglutarate (EC 2.6.1.52)
   enzyme: 3-phosphoserine aminotransferase, encoded by EVM.TU.SUPERCONTIG_535.4
3. O-phospho-L-serine + H2O => L-serine + phosphate (EC 3.1.3.3; location: periplasm (sensu Gram-negative Bacteria), cytosol)
   no enzyme is linked to this step in the database

Genes (5): EVM.TU.SUPERCONTIG_21.148, EVM.TU.SUPERCONTIG_375.5, EVM.TU.SUPERCONTIG_106.86, EVM.TU.SUPERCONTIG_177.21, EVM.TU.SUPERCONTIG_535.4

The pathway described above is: L-serine biosynthesis I

Identifier: SERSYN-PWY
Pathway class: L-serine Biosynthesis
Linked pathways: 3-phospho-D-glycerate -> glycolysis I (from glucose 6-phosphate); L-serine -> L-tryptophan biosynthesis -> glycine biosynthesis I -> L-cysteine biosynthesis I; 3-phospho-D-glycerate -> Glycolysis
Evidence in the reference record: experimental

Summary (from the reference record of this pathway):
Serine biosynthesis in plants proceeds by two pathways, the so called phosphorylated pathway and the glycolate pathway. In the phosphorylated pathway (depicted here), serine is derived from 3-phosphoglycerate, an intermediate of glycolysis. This pathway also operates in bacteria, yeast, and animals. In the glycolate pathway, which is part of photorespiration (photorespiration), serine is derived from glycolate via glycine. The glycolate pathway dominates in the photosynthetic tissues. Most of the serine produced in this pathway continues with the photorespiration pathway and is returned to Calvin cycle via hydroxypyruvate and glycerate. The phosphorylated pathway is thought to contribute to serine biosynthesis in the dark and in non-photosynthetic tissues. Genes of the phosphorylated pathway are upregulated by high salinity, flood and cold. It indicates that the phosphorylated pathway is also important in supplying serine under environmental stresses.
